Phosphatidylcholine biosynthesis in Collichthys lucidus

Class: Phospholipid metabolism. Proteins placed by automatic annotation (unreviewed entries).

Sub-pathway: phosphatidylcholine from phosphocholine
Step 1 of 2: choline-phosphate cytidylyltransferase (EC 2.7.7.15). Genes: D9C73_013751 (A0A4U5UXG0), D9C73_013760 (A0A4U5UXG7), D9C73_017137 (A0A4U5V611)
  phosphocholine + CTP + H(+) = CDP-choline + diphosphate [RHEA:18997]

Not placed at a step:
Member: phosphatidylethanolamine N-methyltransferase (EC 2.1.1.17); phosphatidyl-N-methylethanolamine N-methyltransferase (EC 2.1.1.71). Genes: PEMT (D9C73_024279, A0A4U5VP71)
  a 1,2-diacyl-sn-glycero-3-phosphoethanolamine + S-adenosyl-L-methionine = a 1,2-diacyl-sn-glycero-3-phospho-N-methylethanolamine + S-adenosyl-L-homocysteine + H(+) [RHEA:11164]
  a 1,2-diacyl-sn-glycero-3-phospho-N,N-dimethylethanolamine + S-adenosyl-L-methionine = a 1,2-diacyl-sn-glycero-3-phosphocholine + S-adenosyl-L-homocysteine + H(+) [RHEA:32739]
  a 1,2-diacyl-sn-glycero-3-phospho-N-methylethanolamine + S-adenosyl-L-methionine = a 1,2-diacyl-sn-glycero-3-phospho-N,N-dimethylethanolamine + S-adenosyl-L-homocysteine + H(+) [RHEA:32735]
  1,2-di-(9Z-octadecenoyl)-sn-glycero-3-phospho-N-methylethanolamine + S-adenosyl-L-methionine = 1,2-di-(9Z-octadecenoyl)-sn-glycero-3-phospho-N,N-dimethylethanolamine + S-adenosyl-L-homocysteine + H(+) [RHEA:46112]
  1-hexadecanoyl-2-(4Z,7Z,10Z,13Z,16Z,19Z-docosahexaenoyl)-sn-glycero-3-phosphoethanolamine + S-adenosyl-L-methionine = 1-hexadecanoyl-2-(4Z,7Z,10Z,13Z,16Z,19Z-docosahexaenoyl)-sn-glycero-3-phospho-N-methylethanolamine + S-adenosyl-L-homocysteine + H(+) [RHEA:70763]
  1,2-di-(9Z,12Z-octadecadienoyl)-sn-glycero-3-phospho-N-methylethanolamine + S-adenosyl-L-methionine = 1,2-di-(9Z,12Z-octadecadienoyl)-sn-glycero-3-phospho-N,N-dimethylethanolamine + S-adenosyl-L-homocysteine + H(+) [RHEA:70743]
  1-hexadecanoyl-2-(4Z,7Z,10Z,13Z,16Z,19Z-docosahexaenoyl)-sn-glycero-3-phospho-N-methylethanolamine + S-adenosyl-L-methionine = 1-hexadecanoyl-2-(4Z,7Z,10Z,13Z,16Z,19Z-docosahexaenoyl)-sn-glycero-3-phospho-N,N-dimethylethanolamine + S-adenosyl-L-homocysteine + H(+) [RHEA:70767]
  1,2-di-(9Z,12Z,15Z-octadecatrienoyl)-sn-glycero-3-phosphoethanolamine + S-adenosyl-L-methionine = 1,2-di-(9Z,12Z,15Z-octadecatrienoyl)-sn-glycero-3-phospho-N-methylethanolamine + S-adenosyl-L-homocysteine + H(+) [RHEA:70751]
  1,2-di-(9Z-octadecenoyl)-sn-glycero-3-phosphoethanolamine + S-adenosyl-L-methionine = 1,2-di-(9Z-octadecenoyl)-sn-glycero-3-phospho-N-methylethanolamine + S-adenosyl-L-homocysteine + H(+) [RHEA:70619]
  1,2-di-(9Z,12Z-octadecadienoyl)-sn-glycero-3-phosphoethanolamine + S-adenosyl-L-methionine = 1,2-di-(9Z,12Z-octadecadienoyl)-sn-glycero-3-phospho-N-methylethanolamine + S-adenosyl-L-homocysteine + H(+) [RHEA:70739]
  1,2-di-(9Z,12Z-octadecadienoyl)-sn-glycero-3-phospho-N,N-dimethylethanolamine + S-adenosyl-L-methionine = 1,2-di-(9Z,12Z-octadecadienoyl)-sn-glycero-3-phosphocholine + S-adenosyl-L-homocysteine + H(+) [RHEA:70747]
  1,2-di-(9Z,12Z,15Z-octadecatrienoyl)-sn-glycero-3-phospho-N,N-dimethylethanolamine + S-adenosyl-L-methionine = 1,2-di-(9Z,12Z,15Z-octadecatrienoyl)-sn-glycero-3-phosphocholine + S-adenosyl-L-homocysteine + H(+) [RHEA:70759]
  1,2-di-(9Z,12Z,15Z-octadecatrienoyl)-sn-glycero-3-phospho-N-methylethanolamine + S-adenosyl-L-methionine = 1,2-di-(9Z,12Z,15Z-octadecatrienoyl)-sn-glycero-3-phospho-N,N-dimethylethanolamine + S-adenosyl-L-homocysteine + H(+) [RHEA:70755]
  1,2-di-(9Z-octadecenoyl)-sn-glycero-3-phospho-N,N-dimethylethanolamine + S-adenosyl-L-methionine = 1,2-di-(9Z-octadecenoyl)-sn-glycero-3-phosphocholine + S-adenosyl-L-homocysteine + H(+) [RHEA:70623]
  1-hexadecanoyl-2-(4Z,7Z,10Z,13Z,16Z,19Z-docosahexaenoyl)-sn-glycero-3-phospho-N,N-dimethylethanolamine + S-adenosyl-L-methionine = 1-hexadecanoyl-2-(4Z,7Z,10Z,13Z,16Z,19Z-docosahexaenoyl)-sn-glycero-3-phosphocholine + S-adenosyl-L-homocysteine + H(+) [RHEA:70771]
